Organism: Nonomuraea diastatica. Proteins placed by automatic annotation (unreviewed entries).

Other members. Genes: E1294_39010 (A0A4R4W5U7)

Pathway: UDP-alpha-D-xylose biosynthesis (nucleotide-sugar biosynthesis) in Nonomuraea diastatica.
